Pathway: beta-Lactam resistance - Paucilactobacillus oligofermentans
KEGG pathway lol01501
Organism: Paucilactobacillus oligofermentans (Prokaryotes > Bacteria > Bacilli > Paucilactobacillus)
The steps and any description are KEGG's general ones. This genome's genes are matched to them by orthology.
Class: Human Diseases > Drug resistance: antimicrobial

The beta-lactam antibiotics are the most widely used group of antibiotics, which exert their effect by interfering with the structural crosslinking of peptidoglycans in bacterial cell walls. Over the past decades, a rapid increase in the number of beta-lactam-resistant clinical isolates is observed. Bacterial resistance to beta-lactam antibiotics can be achieved by any of the following strategies: producing inactivating enzymes called beta-lactamases, altering the beta-lactam targets of penicillin-binding proteins (PBPs), reducing transport of beta-lactams into the periplasmic space via changes in porins, and using the mechanisms for exclusion of beta-lactams by way of efflux pumps. Resistance may result from intrinsic properties of organisms, through gene mutations, and through plasmid- and transposon-specified genes.

Interactions and regulation (reference wiring, genes placed by orthology)
* LACOL_0437 [penP] inhibits beta-Lactam antibiotics.
* beta-Lactam antibiotics inhibits LACOL_0902 [mrcA] and LACOL_0710 [pbp2A].

Genes
* LACOL_0437: Beta-lactamase enzyme family protein [K17836; EC 3.5.2.6]
* LACOL_0232: ATP-binding cassette transporter
* LACOL_0902: Penicillin-binding protein 1A [K05366; EC 2.4.99.28, 3.4.16.4]
* LACOL_0710: Penicillin-binding protein F [K12555; EC 2.4.99.28, 3.4.16.4]
